Organism: Lolium perenne
Source: MapMan bin assignment (PLAZA 5.0)

Genes assigned to this bin (5):
V3.Lp_chr1_0G13366, V3.Lp_chr3_0G24562, V3.Lp_chr5_0G17116, V3.Lp_chr7_0.1G10312, V3.Lp_chr7_0.1G4358

MapMan bin: RNA biosynthesis > transcriptional regulation > transcription factor (SRS)
Identifier: 15.5.45
Parent bin: RNA biosynthesis > transcriptional regulation
